AGORA 1.03 Veillonella ratti ACS-216-V-Col6b, a genome-scale metabolic model of Veillonella ratti ACS-216-V-Col6b: subsystems with one or two reactions

beta-Alanine metabolism
1. Aminobutyraldehyde Dehydrogenase (ABUTD), EC 1.2.1.-, 1.2.1.19, 1.2.1.3
   4-Aminobutanal + H2O + NAD+ -> 4-Aminobutanoate + 2 H+ + NADH  (cytosol)
   Genes: g.28045.CDS.1198
2. Aspartate 1-Decarboxylase (ASP1DC), EC 4.1.1.11, 4.1.1.15
   L-aspartate(1-) + H+ -> beta-alanine + CO2  (cytosol)
   Genes: 883156.3.peg.878

Butanoate metabolism
1. acyl-CoA dehydrogenase (butanoyl-CoA) (ACOAD1), EC 1.3.1.44, 1.3.1.9, 1.3.99.2
   crotonoyl-CoA(4-) + H+ + NADH <-> Butanoyl-CoA + NAD+  (cytosol)
   Genes: g.28045.CDS.290

Glutathione metabolism
1. Alanyl Aminopeptidase (Cys-Gly) (AMPTASECG), EC 3.4.11.1, 3.4.11.2, 3.4.11.23
   L-cysteinylglycine + H2O -> L-cysteine + Glycine  (cytosol)
   Genes: g.28045.CDS.488 or g.28045.CDS.1644 or g.28045.CDS.1714
2. Glutathione Peroxidase (GTHP)
   2 Reduced glutathione + Hydrogen peroxide -> Oxidized glutathione + 2 H2O  (cytosol)
   Genes: g.28045.CDS.1821 or g.28045.CDS.1821

Benzoate degradation
1. 4-carboxymuconolactone decarboxylase (CMLDC), EC 4.1.1.44
   2-Carboxy-2,5-dihydro-5-oxofuran-2-acetate + H+ -> 5-Oxo-4,5-dihydrofuran-2-acetate + CO2  (cytosol)
   Genes: g.28045.CDS.1191 or g.28045.CDS.95

Nucleotide sugar metabolism
1. Glucose-1-Phosphate Thymidylyltransferase (G1PTT), EC 2.7.7.24
   dTTP + D-Glucose 1-phosphate + H+ -> dTDP-glucose(2-) + Diphosphate  (cytosol)
   Genes: unknown gene
2. DTDPglucose 4, 6-Dehydratase (TDPGDH), EC 4.2.1.46
   dTDP-glucose(2-) -> dTDP-4-dehydro-6-deoxy-alpha-D-glucose(2-) + H2O  (cytosol)
   Genes: g.28045.CDS.873 or g.28045.CDS.74

Ascorbate and aldarate metabolism
1. galactarate dehydratase (GALCTD), EC 4.2.1.42
   D-Galactarate -> 5-Dehydro-4-deoxy-D-glucarate + H2O  (cytosol)
   Genes: g.28045.CDS.873 or g.28045.CDS.74

tRNA Charging
1. glutamyl-tRNA reductase (GLUTRR), EC 1.2.1.70
   L-Glutamyl-tRNA(Glu) + H+ + NADPH -> L-Glutamate 1-semialdehyde + NADP+ + tRNA (Glu)  (cytosol)
   Genes: g.28045.CDS.1591
2. Glutamyl-tRNA synthetase (GLUTRS), EC 6.1.1, 6.1.1.17, 6.1.1.24
   ATP + L-glutamate(1-) + tRNA (Glu) -> AMP + L-Glutamyl-tRNA(Glu) + Diphosphate  (cytosol)
   Genes: g.28045.CDS.1310

Miscellaneous
1. Carboxylic Acid Dissociation (H2CO3D)
   CO2 + H2O <-> H+ + Bicarbonate  (cytosol)
   Genes: g.28045.CDS.890
2. Inorganic Triphosphatase (PPA2), EC 3.6.1.25
   H2O + triphosphate(5-) -> H+ + phosphate + Diphosphate  (cytosol)

Taurine and hypotaurine metabolism
1. 3-Sulfoalanine Carboxy-Lyase (LCYSTCBOXL), EC 4.1.1.15, 4.1.1.29
   L-cysteate(1-) + H+ -> CO2 + Taurine  (cytosol)
   Genes: g.28045.CDS.2015

Unassigned
1. Oxaloacetate Decarboxylase (OAADC), EC 1.1.1.38, 1.1.1.40, 4.1.1.3
   H+ + Oxaloacetate -> CO2 + pyruvate  (cytosol)
   Genes: g.28045.CDS.286 or g.28045.CDS.281
2. ATP:(R)-Glycerate 3-Phosphotransferase Ec:2.7.1.31 (r0339)
   ATP + D-glycerate -> 3-Phospho-D-glycerate + ADP + H+  (cytosol)
   Genes: g.28045.CDS.1912

Oxidative phosphorylation
1. Inorganic Diphosphatase (PPA), EC 3.6.1.1
   H2O + Diphosphate -> H+ + 2 phosphate  (cytosol)
   Genes: g.28045.CDS.1017

Vitamin A metabolism
1. Retinol Dehydrogenase (All-Trans) (RDH1), EC 1.1.1.1, 1.1.1.105
   NAD+ + All-trans-Retinol <-> H+ + NADH + All-trans-Retinal  (cytosol)
   Genes: g.28045.CDS.672

Carbon fixation in photosynthetic organisms
1. Sedoheptulose 1,7-bisphosphate 1-phosphohydrolase (S17BPH)
   H2O + Sedoheptulose 1,7-bisphosphate -> phosphate + Sedoheptulose 7-phosphate  (cytosol)
   Genes: g.28045.CDS.83

Sulfur metabolism
1. Sulfate adenyltransferase (SADT2), EC 2.7.7.4
   ATP + GTP + H2O + sulfate -> 5-adenylyl sulfate(2-) + GDP + phosphate + Diphosphate  (cytosol)
   Genes: 883156.3.peg.972
2. Thioredoxin reductase (EC 1.8.1.9) (TRDRr)
   H+ + NADPH + Oxidized thioredoxin <-> NADP+ + Reduced thioredoxin  (cytosol)
   Genes: g.28045.CDS.257

Selenoamino acid metabolism
1. Selenophosphate Synthase (SELNPS), EC 2.7.9.3
   ATP + H2O + Selenide -> AMP + phosphate + Selenophosphate  (cytosol)
   Genes: g.28045.CDS.957

ROS detoxification
1. Superoxide Dismutase (SPODM), EC 1.15.1.1
   2 H+ + 2 superoxide -> Hydrogen peroxide + O2  (cytosol)
   Genes: g.28045.CDS.610
2. hydrogen peroxide reductase (thioredoxin) (THIORDXi), EC 1.11.1.15, 1.11.1.16
   Hydrogen peroxide + Reduced thioredoxin -> 2 H2O + Oxidized thioredoxin  (cytosol)
   Genes: g.28045.CDS.387 or g.28045.CDS.91

Others
1. Peptide-methionine thioredoxin-disulfide S-oxidoreductase (TRDOXOX)
   H2O + Peptide-L-methionine + Oxidized thioredoxin <-> Peptide-L-methionine (R)-S-oxide + Reduced thioredoxin  (cytosol)
   Genes: g.28045.CDS.1690

Bile acid synthesis
1. Alcohol Dehydrogenase Bile Acid Biosynthesis (r0739)
   NAD+ + 5beta-cholestane-3alpha,7alpha,26-triol <-> H+ + NADH + 3alpha,7alpha-dihydroxy-5beta-cholestan-26-al  (cytosol)
   Genes: g.28045.CDS.672